SOX1: predicted functional interactions
Reactome functional interaction network. Organism: Homo sapiens.

SOX1 has a predicted functional interaction (classifier score) with FOXE3 (0.88), SOX2 (0.94), SOX21 (0.88).